A KEGG organism pathway
Organism: Prunus dulcis (almond) (Eukaryotes > Plants > Eudicots > Rose family)
Genes are placed on KEGG's reference pathway by orthology. The organism may not use every step.
Only part of this genome's gene assignments is listed here.

Reactions:
* Succinate + Quinone => Fumarate + Hydroquinone. Quinone + Succinate <=> Hydroquinone + Fumarate (R02164, EC 1.3.5.1). Catalysed by succinate dehydrogenase (ubiquinone) flavoprotein subunit: 117634211; succinate dehydrogenase (ubiquinone) iron-sulfur subunit: 117623174, 117630387, 117630388.
* Ubiquinone + NADH + H+ => Ubiquinol + NAD+. Ubiquinone + NADH + H+ + 4 H+ <=> Ubiquinol + NAD+ + 4 H+ (R11945, EC 7.1.1.2). Catalysed by NADH-ubiquinone oxidoreductase chain 4: 117612509; NADH dehydrogenase (ubiquinone) Fe-S protein 1: 117620650; NADH dehydrogenase (ubiquinone) Fe-S protein 7: 117621963; NADH dehydrogenase (ubiquinone) Fe-S protein 8: 117637401; NADH dehydrogenase (ubiquinone) flavoprotein 1: 117627143; NADH dehydrogenase (ubiquinone) flavoprotein 2: 117622888; NAD(P)H-quinone oxidoreductase subunit 1: 117621690, 117622952, ndhA (32882984); NAD(P)H-quinone oxidoreductase subunit 2: 117625012, 117625665, 117635182, ndhB (32882987), ndhB (32883028); NAD(P)H-quinone oxidoreductase subunit 3: ndhC (32882977); NAD(P)H-quinone oxidoreductase subunit 4: ndhD (32882970); NAD(P)H-quinone oxidoreductase subunit 4L: ndhE (32883004); NAD(P)H-quinone oxidoreductase subunit 5: ndhF (32882966); NAD(P)H-quinone oxidoreductase subunit 6: ndhG (32882995); NAD(P)H-quinone oxidoreductase subunit H: 117622951, ndhH (32882942); NAD(P)H-quinone oxidoreductase subunit I: ndhI (32882983); NAD(P)H-quinone oxidoreductase subunit J: ndhJ (32883041); NAD(P)H-quinone oxidoreductase subunit K: ndhK (32882985).
* Ubiquinone + Succinate <=> Ubiquinol + Fumarate (R13223, EC 1.3.5.1). Catalysed by succinate dehydrogenase (ubiquinone) flavoprotein subunit: 117634211; succinate dehydrogenase (ubiquinone) iron-sulfur subunit: 117623174, 117630387, 117630388.

Other genes on the map:
* 117615283: cytochrome b-c1 complex subunit Rieske-4, mitochondrial-like [K00411; EC 7.1.1.8]
* 117631766: ubiquinol-cytochrome c reductase subunit 7 [K00417]
* 117613913: cytochrome b-c1 complex subunit 9-like [K00419]
* 117617565: soluble inorganic pyrophosphatase 1-like [K01507; EC 3.6.1.1]
* 117617566: soluble inorganic pyrophosphatase 1 [K01507; EC 3.6.1.1]
* 117630992: soluble inorganic pyrophosphatase 4 [K01507; EC 3.6.1.1]
* 117635176: soluble inorganic pyrophosphatase-like [K01507; EC 3.6.1.1]
* 117637094: soluble inorganic pyrophosphatase 6, chloroplastic [K01507; EC 3.6.1.1]
* 117612188: plasma membrane ATPase 4-like [K01535; EC 7.1.2.1]
* 117617875: plasma membrane ATPase 1-like [K01535; EC 7.1.2.1]
* 117620975: ATPase 10, plasma membrane-type [K01535; EC 7.1.2.1]
* 117621050: ATPase 9, plasma membrane-type [K01535; EC 7.1.2.1]
* 117621051: LOW QUALITY PROTEIN: ATPase 10, plasma membrane-type-like [K01535; EC 7.1.2.1]
* 117621984: plasma membrane ATPase 4 [K01535; EC 7.1.2.1]
* 117622931: plasma membrane ATPase 1-like [K01535; EC 7.1.2.1]
* 117627045: ATPase 11, plasma membrane-type [K01535; EC 7.1.2.1]
* 117627310: ATPase 11, plasma membrane-type-like [K01535; EC 7.1.2.1]
* 117633791: ATPase 8, plasma membrane-type [K01535; EC 7.1.2.1]
* atpI (32883003): ATP synthase CF0 subunit IV [K02108]
* 117614731: ATP synthase subunit b', chloroplastic [K02109]
* atpF (32882949): ATP synthase CF0 subunit I [K02109]
* atpH (32882960): ATP synthase CF0 subunit III [K02110]
* 117613533: ATP synthase subunit alpha, chloroplastic [K02111; EC 7.1.2.2, 7.2.2.1]
* 117628879: ATP synthase subunit alpha, chloroplastic-like [K02111; EC 7.1.2.2, 7.2.2.1]
* atpA (32883043): ATP synthase CF1 alpha subunit [K02111; EC 7.1.2.2, 7.2.2.1]
* 117630164: ATP synthase subunit beta, chloroplastic-like [K02112; EC 7.1.2.2, 7.2.2.1]
* 117635817: ATP synthase subunit beta, chloroplastic [K02112; EC 7.1.2.2, 7.2.2.1]
* atpB (32882991): ATP synthase CF1 beta subunit [K02112; EC 7.1.2.2, 7.2.2.1]
* 117618949: uncharacterized protein LOC117618949 [K02113]
* 117636597: ATP synthase delta chain, chloroplastic [K02113]
* atpE (32883053): ATP synthase CF1 epsilon subunit [K02114]
* 117623990: ATP synthase gamma chain, chloroplastic [K02115]
* 117624774: ATP synthase gamma chain, chloroplastic-like [K02115]
* 117612895: F-type H+-transporting ATPase subunit c [K02128]
* 117627019: ATP synthase subunit beta, mitochondrial [K02133; EC 7.1.2.2]
* 117634555: ATP synthase subunit beta, mitochondrial isoform X1 [K02133; EC 7.1.2.2]
* 117634572: ATP synthase subunit beta, mitochondrial isoform X1 [K02133; EC 7.1.2.2]
* 117623368: F-type H+-transporting ATPase subunit epsilon [K02135]
* 117627044: F-type H+-transporting ATPase subunit gamma [K02136]
* 117618595: F-type H+-transporting ATPase subunit O [K02137]
* 117617962: F-type H+-transporting ATPase subunit d [K02138]
* 117622577: uncharacterized protein LOC117622577 [K02140]
* 117617594: V-type H+-transporting ATPase subunit H [K02144]
* 117620709: V-type proton ATPase catalytic subunit A [K02145; EC 7.1.2.2]
* 117621445: V-type proton ATPase subunit d2 [K02146]
* 117636522: V-type proton ATPase subunit B2 [K02147]
* 117621232: V-type H+-transporting ATPase subunit D [K02149]
* 117620770: V-type proton ATPase subunit G-like [K02152]
* 117615739: V-type proton ATPase subunit a3-like isoform X1 [K02154]
* 117630923: V-type proton ATPase subunit a1 [K02154]
* 117637132: V-type proton ATPase subunit a3-like [K02154]
* 117637133: V-type proton ATPase subunit a3-like [K02154]
* 117617937: V-type proton ATPase 16 kDa proteolipid subunit [K02155]
* 117634278: V-type proton ATPase 16 kDa proteolipid subunit [K02155]
* 117616018: protoheme IX farnesyltransferase, mitochondrial [K02257; EC 2.5.1.141]
* 117622370: cytochrome c oxidase assembly protein COX11, mitochondrial-like [K02258]
* 117635915: cytochrome c oxidase assembly protein COX11, mitochondrial-like [K02258]
* 117625772: cytochrome c oxidase assembly protein COX15-like [K02259; EC 1.17.99.9]
* 117625773: cytochrome c oxidase assembly protein COX15-like [K02259; EC 1.17.99.9]
* 117637361: cytochrome c oxidase assembly protein COX15-like [K02259; EC 1.17.99.9]
* 117624790: cytochrome c oxidase copper chaperone 1-like [K02260]
* 117633168: cytochrome c oxidase subunit 6a [K02266]
* 117616491: cytochrome c oxidase subunit 6b-3 isoform X1 [K02267]
* 117635919: V-type H+-transporting ATPase 21kDa proteolipid subunit [K03661]
* 117621441: external alternative NAD(P)H-ubiquinone oxidoreductase B3, mitochondrial-like isoform X1 [K03885; EC 1.6.5.9]
* 117621442: external alternative NAD(P)H-ubiquinone oxidoreductase B1, mitochondrial [K03885; EC 1.6.5.9]
* 117624899: internal alternative NAD(P)H-ubiquinone oxidoreductase A1, mitochondrial-like [K03885; EC 1.6.5.9]
* 117624967: external alternative NAD(P)H-ubiquinone oxidoreductase B3, mitochondrial [K03885; EC 1.6.5.9]
* 117632121: internal alternative NAD(P)H-ubiquinone oxidoreductase A2, mitochondrial-like [K03885; EC 1.6.5.9]
* 117629833: NADH dehydrogenase [ubiquinone] iron-sulfur protein 4, mitochondrial [K03937]
* 117638730: NADH dehydrogenase [ubiquinone] iron-sulfur protein 4, mitochondrial-like [K03937]
* 117636453: NADH dehydrogenase (ubiquinone) Fe-S protein 5 [K03938]
* 117618725: NADH dehydrogenase (ubiquinone) Fe-S protein 6 [K03939]
* 117629609: NADH dehydrogenase (ubiquinone) 1 alpha subcomplex subunit 1 [K03945]
* 117625152: NADH dehydrogenase (ubiquinone) 1 alpha subcomplex subunit 2 [K03946]
* 117618903: NADH dehydrogenase (ubiquinone) 1 alpha subcomplex subunit 5 [K03949]
* 117620303: NADH dehydrogenase (ubiquinone) 1 alpha subcomplex subunit 6 [K03950]
* 117616248: NADH dehydrogenase (ubiquinone) 1 alpha subcomplex subunit 8 [K03952]
* 117638205: NADH dehydrogenase (ubiquinone) 1 alpha subcomplex subunit 9 [K03953]
* 117616118: NADH dehydrogenase (ubiquinone) 1 beta subcomplex subunit 7 [K03963]
* 117612128: NADH dehydrogenase (ubiquinone) 1 beta subcomplex subunit 9 [K03965]
* 117628447: NADH dehydrogenase (ubiquinone) 1 beta subcomplex subunit 10 [K03966]
* 117614876: cytochrome c [K08738]
* 117619974: NADH dehydrogenase (ubiquinone) 1 alpha subcomplex subunit 12 [K11352]
* 117618646: NADH dehydrogenase (ubiquinone) 1 alpha subcomplex subunit 13 [K11353]

Name of this pathway: Oxidative phosphorylation - Prunus dulcis (almond)
KEGG pathway pdul00190
Class: Metabolism > Energy metabolism

Modules complete in this genome:
* NAD(P)H:quinone oxidoreductase, chloroplasts and cyanobacteria (M00145)
* F-type ATPase, prokaryotes and chloroplasts (M00157)
